L-tryptophan degradation via kynurenine pathway in Streptomyces cacaoi

Class: Amino-acid degradation. Proteins placed by automatic annotation (unreviewed entries).

Sub-pathway: L-kynurenine from L-tryptophan
Step 1 of 2: tryptophan 2,3-dioxygenase (EC 1.13.11.11). Genes: kynA (SCA03_44560, A0A4Y3R2E7)
  L-tryptophan + O2 = N-formyl-L-kynurenine [RHEA:24536]
